Escherichia coli SCU-485
========================

Carbohydrate-active enzymes of this genome, by CAZy family (locus or protein name [GenBank protein]).
Taxonomy ID: 562
Lineage: cellular organisms; Bacteria; Pseudomonadati; Pseudomonadota; Gammaproteobacteria; Enterobacterales; Enterobacteriaceae; Escherichia
Glycoside Hydrolases (GH) in 45 proteins; GlycosylTransferases (GT) in 36 proteins; Carbohydrate Esterases (CE) in 5 proteins; Carbohydrate-Binding Modules (CBM) in 9 proteins

GH1 (4): HHJ54_20055 [QJS65847.1]; HHJ54_04195 (BglA) [QJS63024.1]; HHJ54_03355 (AscB) [QJS62865.1]; HHJ54_08585 (BglB) [QJS63831.1]
GH2 (3): HHJ54_20315 (UidA) [QJS65895.1]; HHJ54_13900 (LacZ) [QJS64764.1]; HHJ54_05270 (EbgA) [QJS63220.1]
GH3 (2): HHJ54_17910 (NagZ) [QJS65492.1]; HHJ54_00820 (BglX) [QJS62400.1]
GH4 (2): HHJ54_20905 (CelF) [QJS66003.1]; HHJ54_10785 (MelA) [QJS64225.1]
GH8 (1): HHJ54_07545 (BcsZ) [QJS63641.1]
GH13 (4): HHJ54_19260 (YcjM) [QJS65719.1]; HHJ54_21850 (AmyA) [QJS66178.1]; HHJ54_11420 (TreC) [QJS64343.1]; HHJ54_07775 (MalS) [QJS63685.1]
GH23 (4): HHJ54_18580 (EmtA) [QJS65596.1]; HHJ54_04520 (MltC) [QJS66290.1]; HHJ54_02720 (MltF) [QJS62759.1]; HHJ54_12100 (SltY) [QJS64457.1]
GH23+CBM50+CBM50 (1): HHJ54_13230 (MltD) [QJS64663.1]
GH24 (1): HHJ54_16265 [QJS65192.1]
GH25 (1): HHJ54_00670 [QJS62373.1]
GH31 (2): HHJ54_09440 (YihQ) [QJS63980.1]; HHJ54_08215 (YicI) [QJS63766.1]
GH33 (1): HHJ54_15315 [QJS65021.1]
GH37 (2): HHJ54_18630 (TreA) [QJS65605.1]; HHJ54_07485 (TreF) [QJS63629.1]
GH63 (1): HHJ54_05290 (YgjK) [QJS63224.1]
GH65 (1): HHJ54_19295 (YcjT) [QJS65726.1]
GH73 (1): HHJ54_17785 (FlgJ) [QJS65467.1]
GH77 (1): HHJ54_06895 (MalQ) [QJS63524.1]
GH102 (1): HHJ54_03840 (MltA) [QJS62959.1]
GH103 (1): HHJ54_03280 (MltB) [QJS62851.1]
GH104 (1): HHJ54_17230 [QJS65365.1]
GH186 (2): HHJ54_17625 (MdoG) [QJS66382.1]; HHJ54_19570 (OpgD) [QJS65770.1]
GHnc (3): HHJ54_22825 [QJS66502.1]; HHJ54_07770 [QJS63684.1]; HHJ54_17860 (YceG) [QJS65482.1]
GT2 (9): HHJ54_17525 (PgaC) [QJS65419.1]; HHJ54_17380 [QJS65392.1]; HHJ54_17630 (MdoH) [QJS65437.1]; HHJ54_00435 (WcaE) [QJS62330.1]; HHJ54_07980 (WaaH) [QJS63726.1]; HHJ54_00455 (WcaA) [QJS62334.1]; HHJ54_01415 (ArnC) [QJS62509.1]; HHJ54_13945 [QJS64772.1]; HHJ54_07555 (BcsA) [QJS63643.1]
GT4 (4): HHJ54_00380 (WcaL) [QJS62320.1]; HHJ54_00445 (WcaC) [QJS62332.1]; HHJ54_08050 [QJS63734.1]; HHJ54_00410 (WcaI) [QJS62326.1]
GT5 (1): HHJ54_07000 (GlgA) [QJS63541.1]
GT8 (1): HHJ54_08040 (WaaO) [QJS63732.1]
GT9 (3): HHJ54_08000 (RfaF) [QJS63730.1]; HHJ54_08005 (RfaC) [QJS63731.1]; HHJ54_08055 (RfaQ) [QJS63735.1]
GT19 (1): HHJ54_13080 (LpxB) [QJS64639.1]
GT20 (1): HHJ54_21690 (OtsA) [QJS66151.1]
GT26 (1): HHJ54_08940 (RffM) [QJS63892.1]
GT28 (1): HHJ54_12610 (MurG) [QJS64551.1]
GT30 (1): HHJ54_08060 (WaaA) [QJS63736.1]
GT35 (2): HHJ54_06900 (MalP) [QJS63525.1]; HHJ54_06995 (GlgP) [QJS63540.1]
GT51 (4): HHJ54_05885 (MtgA) [QJS63337.1]; HHJ54_02555 (PbpC) [QJS62727.1]; HHJ54_06795 (MrcA) [QJS63505.1]; HHJ54_12920 (MrcB) [QJS64608.1]
GT56 (1): HHJ54_08930 (RffT) [QJS63890.1]
GT83 (1): HHJ54_01430 (ArnT) [QJS62512.1]
GT107+GT107 (1): HHJ54_04570 [QJS63092.1]
GT119 (2): HHJ54_12605 (FtsW) [QJS64550.1]; HHJ54_15130 (MrdB) [QJS64992.1]
GT120 (1): HHJ54_08935 (WzyE) [QJS63891.1]
GTnc (1): HHJ54_14810 (NrfB) [QJS64931.1]
CE4+GH153 (1): HHJ54_17530 (PgaB) [QJS65420.1]
CE8 (1): HHJ54_15755 [QJS65098.1]
CE9 (2): HHJ54_05535 (NagA) [QJS63270.1]; HHJ54_15290 (NagA) [QJS65016.1]
CE11 (1): HHJ54_12640 (LpxC) [QJS64557.1]
CBM5+CBM5+CBM5+CBM5+CBM5+GH18 (1): HHJ54_06530 (ChiA) [QJS63454.1]
CBM34+GH13 (1): HHJ54_14130 (MalZ) [QJS64805.1]
CBM48+GH13 (2): HHJ54_07010 (GlgX) [QJS63543.1]; HHJ54_07015 (GlgB) [QJS63544.1]
CBM50 (4): HHJ54_21505 (MepM) [QJS66116.1]; HHJ54_04010 [QJS62988.1]; HHJ54_03510 (NlpD) [QJS62895.1]; HHJ54_03080 (KbP) [QJS62817.1]